# Degradation of flavonoids - Methylomagnum ishizawai
KEGG pathway misz00946
Organism: Methylomagnum ishizawai (Prokaryotes > Bacteria > other Gammaproteobacteria > Methylomagnum)
Derived from the reference map by orthology, which does not show that the pathway is active here.
Class: Metabolism > Biosynthesis of other secondary metabolites

Flavonoids are polyphenolic compounds with the C6-C3-C6 skeleton structure. Natural flavonoids, including their O-glycoside and C-glycoside forms, are synthesized as plant secondary metabolites and thus ubiquitously found in foods of plant origin. Because of the potential health benefits of dietary flavonoids, there has been much interest in characterizing the involvement of gut microbiome and identifying key metabolites and their interactions. For example, equol metabolized from soy products is known to have estrogenic activity.

## Reactions
Daidzin => Daidzein. Daidzin + H2O <=> Daidzein + beta-D-Glucose (R13051, EC 3.2.1.21). Catalysed by beta-glucosidase: MishRS11D_35480.
Genistin => Genistein. Genistin + H2O <=> Genistein + beta-D-Glucose (R13052, EC 3.2.1.21). Catalysed by beta-glucosidase: MishRS11D_35480.
Isoquercitrin => Quercetin. Isoquercitrin + H2O <=> Quercetin + beta-D-Glucose (R13065, EC 3.2.1.21). Catalysed by beta-glucosidase: MishRS11D_35480.
Naringenin 7-O-beta-D-glucoside => Naringenin. Naringenin 7-O-beta-D-glucoside + H2O <=> Naringenin + beta-D-Glucose (R13081, EC 3.2.1.21). Catalysed by beta-glucosidase: MishRS11D_35480.
